Protoporphyrin-IX biosynthesis in Nonomuraea rhodomycinica

Class: Porphyrin-containing compound metabolism. Proteins placed by automatic annotation (unreviewed entries).

Sub-pathway: 5-aminolevulinate from L-glutamyl-tRNA(Glu)
Step 1 of 2: glutamyl-tRNA reductase (EC 1.2.1.70). Genes: hemA (HT134_32515, A0A7Y6IUV4)
  (S)-4-amino-5-oxopentanoate + tRNA(Glu) + NADP(+) = L-glutamyl-tRNA(Glu) + NADPH + H(+) [RHEA:12344]
Step 2 of 2: glutamate-1-semialdehyde 2,1-aminomutase (EC 5.4.3.8). Genes: hemL (HT134_32555, A0A7Y6MFI7)
  (S)-4-amino-5-oxopentanoate = 5-aminolevulinate [RHEA:14265]

Sub-pathway: coproporphyrinogen-III from 5-aminolevulinate
Step 1 of 4: porphobilinogen synthase (EC 4.2.1.24). Genes: hemB (HT134_22615, A0A7Y6ITQ3), hemB (HT134_32530, A0A7Y6IVB4)
  2 5-aminolevulinate = porphobilinogen + 2 H2O + H(+) [RHEA:24064]
Step 4 of 4: uroporphyrinogen decarboxylase (EC 4.1.1.37). Genes: hemE (HT134_21710, A0A7Y6MDH6)
  uroporphyrinogen III + 4 H(+) = coproporphyrinogen III + 4 CO2 [RHEA:19865]
